Systemic lupus erythematosus - Trichechus manatus latirostris (Florida manatee)
KEGG pathway tmu05322
Organism: Trichechus manatus latirostris (Florida manatee) (Eukaryotes > Animals > Mammals > other Eutheria)
Derived from the reference map by orthology, which does not show that the pathway is active here.
Class: Human Diseases > Immune disease

## Interactions and regulation (reference wiring, genes placed by orthology)
* Key: -> activation, -| inhibition, => induced expression, =| repressed expression, --- binding, -+- dissociation, ..> indirect effect, -/- lost interaction, ... state change.
* 111820845 [IGH] -> the complex of C1S + C1QA/C1QB/C1QC + C1R
* the complex of C1S + C1QA/C1QB/C1QC + C1R -> the complex of 101351736 [C4] + C2
* the complex of 101351736 [C4] + C2 -> C3
* CD80/CD86 -> CD28
* 101342567 [MHC2] group (101342567 [MHC2], 101342571 [MHC2], 101342817 [MHC2], 101343065 [MHC2], 101343312 [MHC2], 101343573 [MHC2], 101344101 [MHC2], 101345015 [MHC2], 101345267 [MHC2], 101345522 [MHC2], 101348755 [MHC2], 101361245 [MHC2]) -> 111819117 [TRAV] group (111819117 [TRAV], 101342429 [TRBV], 101361451 [TRBV], 105756611 [TRBV])
* CD40LG -> CD40
* 111820845 [IGH] -> FCGR1A group (FCGR1A, 101350744 [FCGR2A], 101360005 [FCGR3], 101360268 [FCGR3])

## Genes
* ELANE (101350466): leukocyte elastase [K01327; EC 3.4.21.37]
* C1R (101359146): complement C1r subcomponent [K01330; EC 3.4.21.41]
* C1S (101344169): complement C1s subcomponent [K01331; EC 3.4.21.42]
* C2 (101350027): complement component 2 [K01332; EC 3.4.21.43]
* TNF (101342656): tumor necrosis factor [K03156]
* CD40 (101345594): tumor necrosis factor receptor superfamily member 5 isoform X2 [K03160]
* CD40LG (101354525): CD40 ligand [K03161]
* C1QA (101349199): complement C1q subcomponent subunit A isoform X2 [K03986]
* C1QB (101348685): complement C1q subcomponent subunit B [K03987]
* C1QC (101348943): complement C1q subcomponent subunit C [K03988]
* 101351736: complement component 4 [K03989]
* C3 (101350977): complement C3 [K03990]
* C5 (101350370): complement component 5 [K03994]
* C6 (101352489): complement component 6 [K03995]
* C7 (101356842): complement component 7 [K03996]
* C8A (101349415): complement component 8 subunit alpha [K03997]
* C8B (101360625): complement component 8 subunit beta [K03998]
* C8G (101356950): complement component 8 subunit gamma [K03999]
* C9 (101348555): complement component 9 [K04000]
* IFNG (101346429): interferon gamma [K04687]
* GRIN2A (101353799): glutamate receptor ionotropic, NMDA 2A isoform X1 [K05209]
* GRIN2B (101340402): glutamate receptor ionotropic, NMDA 2B [K05210]
* CD80 (101349613): T-lymphocyte activation antigen CD80 isoform X1 [K05412]
* CD86 (101347585): T-lymphocyte activation antigen CD86 isoform X1 [K05413]
* IL10 (101342743): interleukin-10 [K05443]
* ACTN4 (101351810): alpha-actinin-4 [K05699]
* ACTN1 (101359687): alpha-actinin-1 isoform X3 [K05699]
* 101360005: low affinity immunoglobulin gamma Fc region receptor III-B-like [K06463]
* 101360268: low affinity immunoglobulin gamma Fc region receptor III-B-like [K06463]
* CD28 (101343092): T-cell-specific surface glycoprotein CD28 isoform X1 [K06470]
* 101350744: low affinity immunoglobulin gamma Fc region receptor III-like isoform X1 [K06472]
* FCGR1A (101342556): LOW QUALITY PROTEIN: high affinity immunoglobulin gamma Fc receptor I [K06498]
* 101342567: HLA class II histocompatibility antigen, DP beta 1 chain [K06752]
* 101342571: HLA class II histocompatibility antigen, DP beta 1 chain-like [K06752]
* 101342817: HLA class II histocompatibility antigen, DP alpha 1 chain isoform X2 [K06752]
* 101343065: HLA class II histocompatibility antigen, DO alpha chain [K06752]
* 101343312: HLA class II histocompatibility antigen, DM alpha chain isoform X1 [K06752]
* 101343573: HLA class II histocompatibility antigen, DM beta chain [K06752]
* 101344101: LOW QUALITY PROTEIN: boLa class II histocompatibility antigen, DQB*0101 beta chain-like [K06752]
* 101345015: boLa class II histocompatibility antigen, DQB*0101 beta chain-like [K06752]
* 101345267: HLA class II histocompatibility antigen, DQ alpha 2 chain-like [K06752]
* 101345522: HLA class II histocompatibility antigen, DR alpha chain [K06752]
* 101348755: HLA class II histocompatibility antigen, DP alpha 1 chain-like [K06752]
* 101361245: LOW QUALITY PROTEIN: DLA class II histocompatibility antigen, DR-1 beta chain-like [K06752]
* 111820845: LOW QUALITY PROTEIN: uncharacterized protein LOC111820845 [K06856]
* TRIM21 (101346410): E3 ubiquitin-protein ligase TRIM21 [K10651; EC 2.3.2.27]
* 101347518: E3 ubiquitin-protein ligase TRIM21-like isoform X1 [K10651; EC 2.3.2.27]
* 111819117: uncharacterized protein LOC111819117 [K10784]
* 101342429: uncharacterized protein LOC101342429 [K10785]
* 101361451: LOW QUALITY PROTEIN: uncharacterized protein LOC101361451 [K10785]
* 105756611: uncharacterized protein LOC105756611 [K10785]
* SNRPB (101340317): small nuclear ribonucleoprotein-associated proteins B and B' isoform X1 [K11086]
* SNRPD1 (101354296): small nuclear ribonucleoprotein Sm D1 [K11087]
* SNRPD3 (101350916): small nuclear ribonucleoprotein Sm D3 [K11088]
* RO60 (101340651): 60 kDa SS-A/Ro ribonucleoprotein [K11089]
* SSB (101348172): lupus La protein [K11090]
* 101340334: histone H2A type 1-H [K11251]
* 101340592: histone H2A type 1 [K11251]
* 101340859: histone H2A type 1-D [K11251]
* 101341184: histone H2A.J [K11251]
* 101343723: histone H2A type 3-like [K11251]
* 101344492: histone H2A type 3 [K11251]
* 101344812: histone H2AX [K11251]
* 101346422: core histone macro-H2A.1 isoform X1 [K11251]
* 101348798: histone H2A.V [K11251]
* 101348834: LOW QUALITY PROTEIN: histone H2A type 1-H [K11251]
* 101349604: histone H2A type 1 isoform X1 [K11251]
* 101349824: histone H2A type 1-D [K11251]
* 101350083: histone H2A type 1-D [K11251]
* 101352393: histone H2A type 1-B/E [K11251]
* 101352653: histone H2A type 1-B/E-like [K11251]
* 101353686: histone H2A-Bbd type 1-like [K11251]
* 101353937: histone H2A type 1-C [K11251]
* 101354080: histone H2A-Bbd type 1-like [K11251]
* 101355468: histone H2A type 1 [K11251]
* 101357180: histone H2A type 2-B [K11251]
* 101357246: core histone macro-H2A.2 [K11251]
* 101357385: histone H2A.Z [K11251]
* 101357936: histone H2A type 2-C-like [K11251]
* 101358207: histone H2A-beta, sperm-like [K11251]
* 101361070: histone H2A-Bbd type 2/3-like [K11251]
* 101361644: histone H2A type 1 [K11251]
* 101361903: histone H2A type 1-D [K11251]
* 105756982: histone H2A-Bbd type 2/3 [K11251]
* 101340322: histone H2B type 1-A-like [K11252]
* 101341109: histone H2B type 1-H [K11252]
* 101341608: histone H2B type 1-F/J/L [K11252]
* 101341643: histone H2B subacrosomal variant-like [K11252]
* 101342368: histone H2B type 1-N-like [K11252]
* 101342628: histone H2B type 1-J-like [K11252]
* 101343981: histone H2B type 3-B-like [K11252]
* 101344247: histone H2B type 3-B [K11252]
* 101349091: histone H2B type 1-K [K11252]
* 101349865: histone H2B type 1-J [K11252]
* 101352913: histone H2B type 1 [K11252]
* 101353177: histone H2B type 1-M [K11252]
* 101353427: histone H2B type 1 [K11252]
* 101353680: histone H2B type 1-H [K11252]
* 101353949: histone H2B type 1-N [K11252]
* 101354453: histone H2B type 1 [K11252]
* 101354703: histone H2B type 1-B [K11252]
* 101355214: histone H2B type 1 [K11252]
* 101355724: histone H2B type 1-like [K11252]
* 101357429: histone H2B type 2-E [K11252]
* 101358454: histone H2B type 2-F [K11252]
* 101361893: histone H2B type 1-A [K11252]
* 111822869: histone H2B type 1-A-like [K11252]
* 101341098: histone H3.1-like [K11253]
* 101343646: LOW QUALITY PROTEIN: uncharacterized protein LOC101343646 [K11253]
* H3-4 (101344738): histone H3.1 [K11253]
* 101345123: histone H3.3-like [K11253]
* 101348538: histone H3.1 [K11253]
* 101348789: uncharacterized protein LOC101348789 [K11253]
* 101349047: histone H3.1 [K11253]
* 101350587: histone H3.1-like [K11253]
* 101353922: histone H3.3-like [K11253]
* 101354212: histone H3.1 [K11253]
* 101357033: histone H3.3 [K11253]
* 101357682: histone H3 [K11253]
* 101358200: histone H3-like [K11253]
* 101359098: histone H3.3 [K11253]
* 101360146: histone H3.3-like [K11253]
* 105756681: histone H3.1 [K11253]
* 111821397: histone H3.3-like [K11253]
* 101355988: histone H4 [K11254]
* 101358177: histone H4 [K11254]
* 111819284: histone H4 [K11254]
* 111821913: histone H4 [K11254]
* 111821914: histone H4 [K11254]
* 111822625: LOW QUALITY PROTEIN: histone H4 [K11254]
